Organism: Marinithermofilum abyssi. Proteins placed by automatic annotation (unreviewed entries).

Sub-pathway: dUMP from dCTP (dUTP route)
Step 1 of 2: dCTP deaminase (EC 3.5.4.13). Genes: dcd (GCM10011571_14670, A0A8J2VCS5)
  dCTP + H2O + H(+) = dUTP + NH4(+) [RHEA:22680]
Step 2 of 2: dUTP diphosphatase (EC 3.6.1.23). Genes: dut (GCM10011571_29060, A0A8J2VCB4)
  dUTP + H2O = dUMP + diphosphate + H(+) [RHEA:10248]

Pathway: dUMP biosynthesis (pyrimidine metabolism) in Marinithermofilum abyssi.
